Tetrahydrofolate interconversion in Pelagerythrobacter aerophilus

Class: One-carbon metabolism. Proteins placed by automatic annotation (unreviewed entries).

Member: glycine hydroxymethyltransferase (EC 2.1.2.1); D-alanine 2-hydroxymethyltransferase (EC 2.1.2.7). Genes: glyA (D2V04_05605, A0A418NJR5)
  (6R)-5,10-methylene-5,6,7,8-tetrahydrofolate + glycine + H2O = (6S)-5,6,7,8-tetrahydrofolate + L-serine [RHEA:15481]
  (6R)-5,10-methylene-5,6,7,8-tetrahydrofolate + D-alanine + H2O = 2-methylserine + (6S)-5,6,7,8-tetrahydrofolate [RHEA:10064]
Member: methylenetetrahydrofolate reductase (NADH) (EC 1.5.1.54); methylenetetrahydrofolate reductase [NAD(P)H] (EC 1.5.1.20). Genes: D2V04_15000 (A0A418NEF7)
  (6S)-5-methyl-5,6,7,8-tetrahydrofolate + NAD(+) = (6R)-5,10-methylene-5,6,7,8-tetrahydrofolate + NADH + H(+) [RHEA:19821]
Member: methenyltetrahydrofolate cyclohydrolase (EC 3.5.4.9); methylenetetrahydrofolate dehydrogenase (NADP(+)) (EC 1.5.1.5). Genes: folD (D2V04_16150, A0A418NF15)
  (6R)-5,10-methenyltetrahydrofolate + H2O = (6R)-10-formyltetrahydrofolate + H(+) [RHEA:23700]
  (6R)-5,10-methylene-5,6,7,8-tetrahydrofolate + NADP(+) = (6R)-5,10-methenyltetrahydrofolate + NADPH [RHEA:22812]
